Cell wall organisation > cutin and suberin > export > suberin/cutin lipid exporter (DSO)
Manihot esculenta, MapMan bin assignment (MapMan store resource 540)

Identifier: 21.9.4.1
Parent bin: Cell wall organisation > cutin and suberin > export

Genes assigned to this bin (2):
- LOC110609711 (ABC transporter G family member 11)
- LOC110612032 (ABC transporter G family member 11)
